Valine, leucine and isoleucine biosynthesis in Diplocloster modestus
Subsystem of 2850322.3 (emmamglass/ProbioticsAndWomensHealth), a genome-scale metabolic model of Diplocloster modestus. It holds 17 reactions and 20 genes.
The model file names no subsystems; reactions are grouped by the subsystem or pathway that their identifiers have in BiGG, VMH, KEGG or MetaCyc, so a group may be only a fragment of its pathway.
The model names genes by KEGG entries, such as cpy:Cphy_3348. These are probably homologs, not this organism's own genes.

- 2,3-Dihydroxy-3-methylvalerate -> H2O + 3MOP in the cytosol. Dihydroxy-Acid Dehydratase (EC 4.2.1.9), encoded by cpy:Cphy_3348 or clt:CM240_3001 or rta:Rta_33450.
- 2 Pyruvate + H+ -> CO2 + (2S)-2-hydroxy-2-methyl-3-oxobutanoate in the cytosol. (S)-2-acetolactate pyruvate-lyase (carboxylating) (EC 2.2.1.6, 4.1.3.18), encoded by bpb:bpr_I1658 or ruk:A4V00_18185 or satk:SA2016_2439 or ruk:A4V00_18180 or byl:A4V09_04165.
- NADPH + H+ + (2S)-2-hydroxy-2-methyl-3-oxobutanoate <-> NADP + (2R)-2,3-dihydroxy-3-methylbutanoate in the cytosol. (R)-2,3-Dihydroxy-3-methylbutanoate:NADP+ oxidoreductase (isomerizing) (EC 1.1.1.86), encoded by cpy:Cphy_3020.
- (2R)-2,3-dihydroxy-3-methylbutanoate -> H2O + 3-Methyl-2-oxobutanoate in the cytosol. (R)-2,3-Dihydroxy-3-methylbutanoate hydro-lyase (EC 4.2.1.9), encoded by cpy:Cphy_3348 or clt:CM240_3001 or rta:Rta_33450.
- H2O + Acetyl-CoA + 3-Methyl-2-oxobutanoate -> 2-Isopropylmalate + CoA + H+ in the cytosol. 2-Isopropylmalate Synthase (EC 2.3.3.13, 4.1.3.12), encoded by puf:UFO1_2312 or rto:RTO_21930 or ere:EUBREC_2332 or bhu:bhn_I2110 or csci:HDCHBGLK_03218 or rum:CK1_30870.
- 2-Isopropylmalate <-> H2O + 2-Isopropylmaleate in the cytosol. Isopropylmalate Isomerase (EC 4.2.1.33), encoded by byl:A4V09_08495 or rix:RO1_13190.
- 3-Isopropylmalate <-> 2-Isopropylmaleate + H2O in the cytosol. Isopropylmalate Isomerase (EC 4.2.1.33), encoded by byl:A4V09_08495 or rix:RO1_13190.
- Pyruvate + L-Valine <-> L-Alanine + 3-Methyl-2-oxobutanoate in the cytosol. Valine--Pyruvate Aminotransferase (EC 2.6.1.66), encoded by lrn:CMV25_06685 or nei:BG910_00260.
- (2S)-2-hydroxy-2-methyl-3-oxobutanoate <-> 2-Oxo-3-hydroxyisovalerate in the cytosol. (S)-2-Acetolactate methylmutase (EC 1.1.1.86, 5.4.99.3), encoded by cpy:Cphy_3020.
- NADP + 2,3-Dihydroxy-isovalerate <-> NADPH + H+ + 2-Oxo-3-hydroxyisovalerate in the cytosol. (R)-2,3-Dihydroxy-3-methylbutanoate:NADP+ oxidoreductase (EC 1.1.1.86), encoded by cpy:Cphy_3020.
- D-Citramalate <-> H2O + Citraconate in the cytosol. (R)-2-Methylmalate Hydro-Lyase (EC 4.2.1.35), encoded by byl:A4V09_08495 or rix:RO1_13190.
- Citraconate + H2O <-> D-erythro-3-Methylmalate in the cytosol. 2-methylmaleate hydratase, encoded by byl:A4V09_08495 or rix:RO1_13190.
- NAD + D-erythro-3-Methylmalate -> NADH + CO2 + 2-Oxobutyrate in the cytosol. (2R,3S)-3-methylmalate:NAD+ oxidoreductase (EC 1.1.1.85), encoded by bpro:PMF13cell1_04620.
- Pyruvate + H+ + 2-Oxobutyrate <-> CO2 + 2-Aceto-2-hydroxybutanoate in the cytosol. Acetolactate Synthase (EC 2.2.1.6), encoded by bpb:bpr_I1658 or ruk:A4V00_18185 or satk:SA2016_2439 or ruk:A4V00_18180 or byl:A4V09_04165.
- 2-Aceto-2-hydroxybutanoate <-> (R)-3-Hydroxy-3-methyl-2-oxopentanoate in the cytosol. (S)-2-Aceto-2-hydroxybutanoate:NADP+ oxidoreductase (isomerizing) (EC 1.1.1.86, 5.4.99.3), encoded by cpy:Cphy_3020.
- NADP + 2,3-Dihydroxy-3-methylvalerate <-> NADPH + H+ + (R)-3-Hydroxy-3-methyl-2-oxopentanoate in the cytosol. (R)-2,3-Dihydroxy-3-methylpentanoate:NADP+ oxidoreductase (EC 1.1.1.86), encoded by cpy:Cphy_3020.
- NAD + 3-Isopropylmalate <-> 2-isopropyl-3-oxosuccinate + NADH + H+ in the cytosol. (2R,3S)-3-isopropylmalate:NAD+ oxidoreductase (EC 1.1.1.85), encoded by bpro:PMF13cell1_04620.